Ubiquinone biosynthesis in Allofrancisella frigidaquae

Class: Cofactor biosynthesis. Proteins placed by automatic annotation (unreviewed entries).

Member: 4-hydroxybenzoate polyprenyltransferase (EC 2.5.1.39). Genes: ubiA (E3E15_05490, A0A6M3HYS5)
  all-trans-octaprenyl diphosphate + 4-hydroxybenzoate = 4-hydroxy-3-(all-trans-octaprenyl)benzoate + diphosphate [RHEA:27782]
Member: 2-methoxy-6-polyprenyl-1,4-benzoquinol methylase (EC 2.1.1.201); demethylmenaquinone methyltransferase (EC 2.1.1.163). Genes: ubiE (E3E15_06140, A0A6M3HUL3)
  a 2-methoxy-6-(all-trans-polyprenyl)benzene-1,4-diol + S-adenosyl-L-methionine = a 5-methoxy-2-methyl-3-(all-trans-polyprenyl)benzene-1,4-diol + S-adenosyl-L-homocysteine + H(+) [RHEA:28286]
  a 2-demethylmenaquinol + S-adenosyl-L-methionine = a menaquinol + S-adenosyl-L-homocysteine + H(+) [RHEA:42640]
Member: 3-demethylubiquinol 3-O-methyltransferase (EC 2.1.1.64); 2-polyprenyl-6-hydroxyphenol methylase (EC 2.1.1.222). Genes: ubiG (E3E15_01805, A0A6M3HWQ2)
  a 3-demethylubiquinol + S-adenosyl-L-methionine = a ubiquinol + S-adenosyl-L-homocysteine + H(+) [RHEA:44380]
  a 3-(all-trans-polyprenyl)benzene-1,2-diol + S-adenosyl-L-methionine = a 2-methoxy-6-(all-trans-polyprenyl)phenol + S-adenosyl-L-homocysteine + H(+) [RHEA:31411]
Member: 3-demethoxyubiquinol 3-hydroxylase (EC 1.14.99.60). Genes: coq7 (E3E15_03330, A0A6M3HTT2)
  a 5-methoxy-2-methyl-3-(all-trans-polyprenyl)benzene-1,4-diol + AH2 + O2 = a 3-demethylubiquinol + A + H2O [RHEA:50908]
Other members. Genes: E3E15_03120 (A0A6M3HT76), ubiB (E3E15_06150, A0A6M3HUY5), E3E15_03115 (A0A6M3HVY4)
